# Longevity regulating pathway - multiple species - Anopheles funestus (African malaria mosquito)
KEGG pathway afun04213
Organism: Anopheles funestus (African malaria mosquito) (Eukaryotes > Animals > Insects > Diptera)
Genes are placed on KEGG's reference pathway by orthology. The organism may not use every step.
Class: Organismal Systems > Aging

## Interactions and regulation (reference wiring, genes placed by orthology)
  Key: -> activation, -| inhibition, => induced expression, =| repressed expression, --- binding, -+- dissociation, ..> indirect effect, -/- lost interaction, ... state change.
  125767090 [INS]/125767106 [INS] -> 125771768 [INSR]
  Ras85D -> Pi3K92E/Pi3K21B
  Pi3K92E/Pi3K21B -> Phosphatidylinositol-3,4,5-trisphosphate
  Phosphatidylinositol-3,4,5-trisphosphate -> Akt
  Akt -> rut group (rut, Adcy2, Ac3, Adcy8, Ac13E)
  Akt -| foxo (phosphorylation)
  Akt -> Tor/raptor (phosphorylation)
  Akt -> alc/125760520 [PRKAA] (indirect effect)
  rut group -> 3',5'-Cyclic AMP
  3',5'-Cyclic AMP -> 125763098 [PKA]/125765706 [PKA]
  125763098 [PKA]/125765706 [PKA] -| foxo (phosphorylation)
  foxo => Sod2; 125770957 [katE]; Atg5
  alc/125760520 [PRKAA] -| Tor/raptor
  Tor/raptor -> S6k (phosphorylation)
  foxo => Sod2 group (Sod2, Sod1, Sod3, 125767827 [SOD1]); l(2)efl group (l(2)efl, 125760672 [HSPA1_6_8], 125760673 [HSPA1_6_8], 125760674 [HSPA1_6_8], 125760675 [HSPA1_6_8], 125760676 [HSPA1_6_8], 125760677 [HSPA1_6_8], 125760683 [HSPA1_6_8], 125760684 [HSPA1_6_8], 125764994 [HSPA1_6_8], 125770950 [HSPA1_6_8], 125770718 [CRYAB], 125770720 [CRYAB], 125770724 [CRYAB], 125770851 [CRYAB])
  Tor/raptor -| Thor
  Thor => Sod2 group; l(2)efl group
  125771768 [INSR] -> Pi3K92E
  Pi3K92E -> Phosphatidylinositol-3,4,5-trisphosphate
  S6k -| fkh
  fkh => Sod2; 125770957 [katE]
  Ras85D -> ACXD
  ACXD -> 3',5'-Cyclic AMP

## Genes
  125767090: uncharacterized protein LOC125767090 isoform X1 [K04526]
  125767106: bombyxin F-1-like [K04526]
  125771768: insulin-like receptor isoform X1 [K04527; EC 2.7.10.1]
  Ras85D (125764357): GTPase HRas [K07827]
  Pi3K92E (125763790): phosphatidylinositol 4,5-bisphosphate 3-kinase catalytic subunit beta isoform [K00922; EC 2.7.1.153]
  Pi3K21B (125770071): uncharacterized protein LOC125770071 isoform X1 [K02649]
  Akt (125763769): RAC serine/threonine-protein kinase [K04456; EC 2.7.11.1]
  rut (125766985): Ca(2+)/calmodulin-responsive adenylate cyclase isoform X1 [K08041; EC 4.6.1.1]
  Adcy2 (125772338): adenylate cyclase type 2 isoform X1 [K08042; EC 4.6.1.1]
  Ac3 (125763371): adenylate cyclase type 3 [K08043; EC 4.6.1.1]
  Adcy8 (125765759): adenylyl cyclase 78C isoform X1 [K08048; EC 4.6.1.1]
  Ac13E (125764604): adenylate cyclase type 9 isoform X1 [K08049; EC 4.6.1.1]
  125763098: cAMP-dependent protein kinase catalytic subunit 1 [K04345; EC 2.7.11.11]
  125765706: LOW QUALITY PROTEIN: cAMP-dependent protein kinase catalytic subunit alpha-like [K04345; EC 2.7.11.11]
  foxo (125774848): forkhead box protein O [K09408]
  Sod2 (125769679): superoxide dismutase [Mn], mitochondrial [K04564; EC 1.15.1.1]
  125770957: catalase-like [K03781; EC 1.11.1.6]
  Atg5 (125770382): autophagy protein 5 isoform X1 [K08339]
  125760520: 5'-AMP-activated protein kinase catalytic subunit alpha-2-like [K07198; EC 2.7.11.31]
  alc (125762194): 5'-AMP-activated protein kinase subunit beta-2 [K07199]
  Tor (125763344): serine/threonine-protein kinase Tor [K07203; EC 2.7.11.1]
  raptor (125765499): LOW QUALITY PROTEIN: regulatory-associated protein of mTOR [K07204]
  S6k (125771303): ribosomal protein S6 kinase beta-2 isoform X1 [K04688; EC 2.7.11.1]
  Ilp7 (125765874): probable insulin-like peptide 7 [K19805]
  125767827: superoxide dismutase [Cu-Zn] [K04565; EC 1.15.1.1]
  Sod1 (125769153): superoxide dismutase [Cu-Zn] isoform X1 [K04565; EC 1.15.1.1]
  Sod3 (125770104): uncharacterized protein LOC125770104 [K04565; EC 1.15.1.1]
  Thor (125761824): eukaryotic translation initiation factor 4E-binding protein [K18644]
  125760672: heat shock protein 70 A1-like [K03283]
  125760673: heat shock protein 70 A1-like [K03283]
  125760674: heat shock protein 70 A1 [K03283]
  125760675: heat shock protein 70 A1-like [K03283]
  125760676: heat shock protein 70 A1-like [K03283]
  125760677: heat shock protein 70 A1-like [K03283]
  125760683: heat shock protein 70 A1 [K03283]
  125760684: heat shock protein 70 A1-like [K03283]
  125764994: heat shock 70 kDa protein cognate 4 [K03283]
  125770950: heat shock 70 kDa protein cognate 4-like [K03283]
  125770718: protein lethal(2)essential for life-like [K09542]
  125770720: protein lethal(2)essential for life-like [K09542]
  l(2)efl (125770723): protein lethal(2)essential for life [K09542]
  125770724: protein lethal(2)essential for life-like isoform X1 [K09542]
  125770851: protein lethal(2)essential for life-like [K09542]
  HDAC1 (125771690): histone deacetylase HDAC1 [K06067; EC 3.5.1.98]
  fkh (125763083): protein fork head [K08035]
  ACXD (125769931): adenylyl cyclase X E [K01768; EC 4.6.1.1]
